Glyoxylate cycle in Umbelopsis vinacea

Class: Carbohydrate metabolism. Proteins placed by automatic annotation (unreviewed entries).

Sub-pathway: (S)-malate from isocitrate
Step 2 of 2: malate synthase (EC 2.3.3.9). Genes: INT44_008748 (A0A8H7PG87)
  glyoxylate + acetyl-CoA + H2O = (S)-malate + CoA + H(+) [RHEA:18181]
